A KEGG organism pathway
Organism: Cryobacterium arcticum (Prokaryotes > Bacteria > Actinomycetota > Cryobacterium)
The steps and any description are KEGG's general ones. This genome's genes are matched to them by orthology.

Reactions
  Acrylamide => Acrylic acid. Acrylic acid + Ammonia <=> Acrylamide + H2O (R05551, EC 3.5.1.4). Catalysed by amidase: PA27867_0733, PA27867_0991, PA27867_1456.
  3-Vinylcatechol => 2-Hydroxy-6-oxoocta-2,4,7-trienoate. 3-Vinylcatechol + Oxygen <=> 2-Hydroxy-6-oxoocta-2,4,7-trienoate (R05404, EC 1.13.11.2). Catalysed by catechol 2,3-dioxygenase: PA27867_3221, PA27867_3465.
  2-Phenylacetamide => Phenylacetic acid. 2-Phenylacetamide + H2O <=> Phenylacetic acid + Ammonia (R02540, EC 3.5.1.4). Catalysed by amidase: PA27867_0733, PA27867_0991, PA27867_1456.

Name of this pathway: Styrene degradation - Cryobacterium arcticum
KEGG pathway cart00643
Class: Metabolism > Xenobiotics biodegradation and metabolism
